MapMan bin: RNA processing > RNA modification > mRNA methylation > N6-methyladenosine demethylation > demethylase (ALKBH9)
Species: Selaginella moellendorffii
Database: MapMan bin assignment (PLAZA 5.0)
Identifier: 16.5.8.3.1
Parent bin: RNA processing > RNA modification > mRNA methylation > N6-methyladenosine demethylation

Genes assigned to this bin (1):
- SMO364G0621
